Organism: Physcomitrium patens
Source: MapMan bin assignment (MapMan store resource 542)

Genes assigned to this bin (8):
pp3c12_2140v3.1 pp3c19_9410v3.1 pp3c1_39210v3.1 pp3c20_20260v3.1 pp3c23_17090v3.1 pp3c23_22360v3.1 pp3c2_17640v3.1 pp3c4_22080v3.1

MapMan bin: Protein modification > phosphorylation > TKL protein kinase superfamily > LRR-VIII protein kinase families > protein kinase (LRR-VIII-1)
Identifier: 18.4.1.8.1
Parent bin: Protein modification > phosphorylation > TKL protein kinase superfamily > LRR-VIII protein kinase families
